Menaquinone biosynthesis in Alkalihalobacillus alcalophilus ATCC 27647 = CGMCC 1.3604

Class: Quinol/quinone metabolism. Proteins placed by automatic annotation (unreviewed entries).

Sub-pathway: menaquinol from 1,4-dihydroxy-2-naphthoate
Step 2 of 2: demethylmenaquinone methyltransferase (EC 2.1.1.163). Genes: menG (BALCAV_0200400, A0A094XK70)
  a 2-demethylmenaquinol + S-adenosyl-L-methionine = a menaquinol + S-adenosyl-L-homocysteine + H(+) [RHEA:42640]

Not placed at a step:
Member: futalosine hydrolase (EC 3.2.2.26). Genes: mqnB (BALCAV_0220770, A0A094XAB4)
  futalosine + H2O = dehypoxanthine futalosine + hypoxanthine [RHEA:25904]
Member: aminodeoxyfutalosine synthase (EC 2.5.1.120). Genes: mqnE (BALCAV_0219850, A0A094WIT1), mqnE (BALCAV_0219845, A0A094YQW0)
  3-[(1-carboxyvinyl)-oxy]benzoate + S-adenosyl-L-methionine + H2O = 6-amino-6-deoxyfutalosine + hydrogencarbonate + L-methionine + H(+) [RHEA:33075]
Member: cyclic dehypoxanthinyl futalosine synthase (EC 1.21.98.1). Genes: mqnC (BALCAV_0207910, A0A094WLW7)
  dehypoxanthine futalosine + S-adenosyl-L-methionine = cyclic dehypoxanthinylfutalosinate + 5'-deoxyadenosine + L-methionine + H(+) [RHEA:33083]
Member: 5,8-dihydroxy-2-naphthoate synthase (EC 4.1.99.29). Genes: mqnD (BALCAV_0220765, A0A094WD68)
  cyclic dehypoxanthinylfutalosinate = 1,4-dihydroxy-6-naphthoate + dihydroxyacetone [RHEA:33087]
Member: chorismate dehydratase (EC 4.2.1.151). Genes: mqnA (BALCAV_0200385, A0A094Z000)
  chorismate = 3-[(1-carboxyvinyl)-oxy]benzoate + H2O [RHEA:40051]
